Biotin biosynthesis in Sinorhizobium terangae

Class: Cofactor biosynthesis. Proteins placed by automatic annotation (unreviewed entries).

Sub-pathway: 7,8-diaminononanoate from 8-amino-7-oxononanoate (SAM route)
Step 1 of 1: adenosylmethionine--8-amino-7-oxononanoate transaminase (EC 2.6.1.62). Genes: bioA (GHK62_31855, A0A6N7LMU0)
  (8S)-8-amino-7-oxononanoate + S-adenosyl-L-methionine = S-adenosyl-4-methylsulfanyl-2-oxobutanoate + (7R,8S)-7,8-diammoniononanoate [RHEA:16861]

Sub-pathway: biotin from 7,8-diaminononanoate
Step 1 of 2: dethiobiotin synthase (EC 6.3.3.3). Genes: bioD (GHK62_31850, A0A6N7LMQ5)
  (7R,8S)-7,8-diammoniononanoate + CO2 + ATP = (4R,5S)-dethiobiotin + ADP + phosphate + 3 H(+) [RHEA:15805]
  (7R,8S)-8-amino-7-(carboxyamino)nonanoate + ATP = (4R,5S)-dethiobiotin + ADP + phosphate + H(+) [RHEA:63684]
Step 2 of 2: biotin synthase (EC 2.8.1.6). Genes: bioB (GHK62_31840, A0A6N7LQ42)
  (4R,5S)-dethiobiotin + (sulfur carrier)-SH + 2 reduced [2Fe-2S]-[ferredoxin] + 2 S-adenosyl-L-methionine = (sulfur carrier)-H + biotin + 2 5'-deoxyadenosine + 2 L-methionine + 2 oxidized [2Fe-2S]-[ferredoxin] [RHEA:22060]

Not placed at a step:
Member. Genes: bioZ (GHK62_31860, A0A6N7LMP8)
  malonyl-[ACP] + an acyl-CoA + H(+) = a 3-oxoacyl-[ACP] + CO2 + CoA [RHEA:44448]
  glutaryl-CoA + malonyl-[ACP] + H(+) = 3-oxo-6-carboxyhexanoyl-[ACP] + CO2 + CoA [RHEA:67904]
